Organism: Chara braunii
Source: MapMan bin assignment (PLAZA 5.0)

Genes assigned to this bin (1):
- CBR_g81535

MapMan bin: Lipid metabolism > glycerolipid biosynthesis > phosphatidylglycerol > phosphatidylglycerophosphate synthase (PGPS)
Identifier: 5.2.7.2
Parent bin: Lipid metabolism > glycerolipid biosynthesis > phosphatidylglycerol
